1,2-propanediol degradation in Sandaracinus amylolyticus

Class: Polyol metabolism. Proteins placed by automatic annotation (unreviewed entries).

Member: acetate kinase (EC 2.7.2.1). Genes: ackA (DB32_008920, A0A0F6WAV8)
  acetate + ATP = acetyl phosphate + ADP [RHEA:11352]
